Lysine degradation in Tetrapisispora phaffii
Subsystem of ecModel_batch (Yeast-Species-GEMs, ec_Tetrapisispora_phaffii_GEM), a genome-scale metabolic model of Tetrapisispora phaffii. It holds 19 reactions and 13 genes.

1. aldehyde dehydrogenase (acetylaldehyde, NAD), EC 1.2.1.5
   acetaldehyde + H2O + NAD -> acetate + 2 H+ + NADH  (mitochondrion)
   Genes: ALD4 [YOR374W]

2. aldehyde dehydrogenase (acetylaldehyde, NADP), EC 1.2.1.5
   acetaldehyde + H2O + NADP(+) -> acetate + 2 H+ + NADPH  (mitochondrion)
   Genes: ALD5 [I2H5S2_TETBL] or ALD4 [YOR374W]

3. aldehyde dehydrogenase (indole-3-acetaldehyde, NAD), EC 1.2.1.5
   H2O + indol-3-ylacetaldehyde + NAD -> 2 H+ + indole-3-acetate + NADH  (mitochondrion)
   Genes: ALD4 [YOR374W]

4. aldehyde dehydrogenase (indole-3-acetaldehyde, NADP), EC 1.2.1.5
   H2O + indol-3-ylacetaldehyde + NADP(+) -> 2 H+ + indole-3-acetate + NADPH  (mitochondrion)
   Genes: ALD5 [I2H5S2_TETBL] or ALD4 [YOR374W]

5. Aminobutyraldehyde dehydrogenase, EC 1.2.1.5
   4-aminobutanal + H2O + NAD -> gamma-aminobutyrate + 2 H+ + NADH  (mitochondrion)
   Genes: ALD4 [YOR374W]

6. saccharopine dehydrogenase (NADP, L-glutamate forming), EC 1.5.1.10
   H+ + L-allysine + L-glutamate + NADPH -> H2O + L-saccharopine + NADP(+)  (cytoplasm)
   Genes: LYS9 [I2H5B1_TETBL]

7. saccharopine dehydrogenase (NAD, L-lysine forming) (No1)
   H2O + L-saccharopine + NAD + 1.4775e-05 prot_I2H0L3 -> 2-oxoglutarate + H+ + L-lysine + NADH  (cytoplasm)
   Genes: LYS1 [I2H0L3_TETBL]

8. aldehyde dehydrogenase (acetaldehyde, NADP), EC 1.2.1.4
   acetaldehyde + H2O + NADP(+) -> acetate + 2 H+ + NADPH  (cytoplasm)
   Genes: ALD6 [YPL061W]

9. aldehyde dehydrogenase (indole-3-acetaldehyde, NADP), EC 1.2.1.4
   H2O + indol-3-ylacetaldehyde + NADP(+) -> 2 H+ + indole-3-acetate + NADPH  (cytoplasm)
   Genes: ALD6 [YPL061W]

10. succinate-semialdehyde dehydrogenase (NADP) (No1)
   H2O + NADP(+) + succinic semialdehyde + 1.5783e-06 prot_I2H5F0 -> 2 H+ + NADPH + succinate  (cytoplasm)
   Genes: UGA2 [I2H5F0_TETBL]

11. acetyl-CoA C-acetyltransferase, EC 2.3.1.9
   2 acetyl-CoA -> acetoacetyl-CoA + CoA  (cytoplasm)
   Genes: ERG10 [I2GV12_TETBL]

12. acetyl-CoA C-acetyltransferase (reversible), EC 2.3.1.9
   acetoacetyl-CoA + CoA -> 2 acetyl-CoA  (cytoplasm)
   Genes: ERG10 [I2GV12_TETBL]

13. acetyl-CoA C-acetyltransferase, EC 2.3.1.9
   2 acetyl-CoA -> acetoacetyl-CoA + CoA  (mitochondrion)
   Genes: ERG10 [I2GV12_TETBL]

14. acetyl-CoA C-acetyltransferase (reversible), EC 2.3.1.9
   acetoacetyl-CoA + CoA -> 2 acetyl-CoA  (mitochondrion)
   Genes: ERG10 [I2GV12_TETBL]

15. glycine-cleavage complex (lipoamide) (arm)
   dihydrolipoamide + NAD -> pmet_r_0505  (mitochondrion)
   Genes: (GCV3 [I2H426_TETBL] and GCV1 [I2H784_TETBL] and LPD1 [I2H308_TETBL] and GCV2 [I2H6V4_TETBL]) or (KGD2 [I2H7R0_TETBL] and LPD1 [I2H308_TETBL] and KGD1 [I2H4X9_TETBL])

16. glycine-cleavage complex (lipoamide) (No1)
   3.0899e-07 prot_I2H308 [cytoplasm] + 3.0899e-07 prot_I2H426 [cytoplasm] + 3.0899e-07 prot_I2H6V4 [cytoplasm] + 3.0899e-07 prot_I2H784 [cytoplasm] + pmet_r_0505 [mitochondrion] -> H+ [mitochondrion] + lipoamide [mitochondrion] + NADH [mitochondrion]
   Genes: GCV3 [I2H426_TETBL] and GCV1 [I2H784_TETBL] and LPD1 [I2H308_TETBL] and GCV2 [I2H6V4_TETBL]

17. oxoglutarate dehydrogenase (lipoamide) (No1)
   2-oxoglutarate [mitochondrion] + H+ [mitochondrion] + lipoamide [mitochondrion] + 4.2801e-07 prot_I2H308 [cytoplasm] + 4.2801e-07 prot_I2H4X9 [cytoplasm] + 4.2801e-07 prot_I2H7R0 [cytoplasm] -> CO2 [mitochondrion] + S(8)-succinyldihydrolipoamide [mitochondrion]
   Genes: KGD2 [I2H7R0_TETBL] and LPD1 [I2H308_TETBL] and KGD1 [I2H4X9_TETBL]

18. oxoglutarate dehydrogenase (dihydrolipoamide S-succinyltransferase) (No1)
   CoA [mitochondrion] + S(8)-succinyldihydrolipoamide [mitochondrion] + 3.0899e-07 prot_I2H308 [cytoplasm] + 3.0899e-07 prot_I2H4X9 [cytoplasm] + 3.0899e-07 prot_I2H7R0 [cytoplasm] -> dihydrolipoamide [mitochondrion] + succinyl-CoA [mitochondrion]
   Genes: KGD2 [I2H7R0_TETBL] and LPD1 [I2H308_TETBL] and KGD1 [I2H4X9_TETBL]

19. glycine-cleavage complex (lipoamide) (No2)
   3.0899e-07 prot_I2H308 [cytoplasm] + pmet_r_0505 [mitochondrion] + 3.0899e-07 prot_I2H4X9 [cytoplasm] + 3.0899e-07 prot_I2H7R0 [cytoplasm] -> H+ [mitochondrion] + lipoamide [mitochondrion] + NADH [mitochondrion]
   Genes: KGD2 [I2H7R0_TETBL] and LPD1 [I2H308_TETBL] and KGD1 [I2H4X9_TETBL]